Organism: Achlya hypogyna. Proteins placed by automatic annotation (unreviewed entries).

Other members. Genes: ACHHYP_12116 (A0A1V9ZHR7)

Pathway: nitrogen metabolism (energy metabolism) in Achlya hypogyna.
